# Base excision repair - Sphingomonas aliaeris
KEGG pathway sari03410
Organism: Sphingomonas aliaeris (Prokaryotes > Bacteria > Alphaproteobacteria > Sphingomonas)
Projected from a reference pathway through KEGG orthologs, so not all of it need apply to this organism.
Class: Genetic Information Processing > Replication and repair

Genes:
- nth (H5J25_16500): endonuclease III [K10773; EC 3.2.2.-, 4.2.99.18]
- H5J25_14150: A/G-specific adenine glycosylase [K03575; EC 3.2.2.31]
- mutM (H5J25_11410): bifunctional DNA-formamidopyrimidine glycosylase/DNA-(apurinic or apyrimidinic site) lyase [K10563; EC 3.2.2.23, 4.2.99.18]
- H5J25_14000: DNA-3-methyladenine glycosylase 2 family protein [K01247; EC 3.2.2.21]
- H5J25_10985: DNA-3-methyladenine glycosylase I [K01246; EC 3.2.2.20]
- H5J25_08995: uracil-DNA glycosylase [K21929; EC 3.2.2.27]
- xth (H5J25_04420): exodeoxyribonuclease III [K01142; EC 3.1.11.2]
- xth (H5J25_06525): exodeoxyribonuclease III [K01142; EC 3.1.11.2]
- H5J25_17870: exodeoxyribonuclease III [K01142; EC 3.1.11.2]
- recJ (H5J25_10510): single-stranded-DNA-specific exonuclease RecJ [K07462; EC 3.1.-.-]
- ligA (H5J25_16450): NAD-dependent DNA ligase LigA [K01972; EC 6.5.1.2]
